Organism: Lyngbya aestuarii BL J. Proteins placed by automatic annotation (unreviewed entries).

Sub-pathway: L-valine from pyruvate
Step 1 of 4: acetolactate synthase (EC 2.2.1.6). Genes: ilvN (M595_2965, U7QGG8), ilvB (M595_0773, U7QN16)
  2 pyruvate + H(+) = (2S)-2-acetolactate + CO2 [RHEA:25249]
Step 2 of 4: ketol-acid reductoisomerase (NADP(+)) (EC 1.1.1.86); ketol-acid reductoisomerase [NAD(P)(+)] (EC 1.1.1.383). Genes: ilvC (M595_4472, U7QCJ3)
  (2R)-2,3-dihydroxy-3-methylbutanoate + NADP(+) = (2S)-2-acetolactate + NADPH + H(+) [RHEA:22068]
  (2R,3R)-2,3-dihydroxy-3-methylpentanoate + NADP(+) = (S)-2-ethyl-2-hydroxy-3-oxobutanoate + NADPH + H(+) [RHEA:13493]
Step 3 of 4: dihydroxy-acid dehydratase (EC 4.2.1.9). Genes: ilvD (M595_0138, U7QPS9)
  (2R,3R)-2,3-dihydroxy-3-methylpentanoate = (S)-3-methyl-2-oxopentanoate + H2O [RHEA:27694]
  (2R)-2,3-dihydroxy-3-methylbutanoate = 3-methyl-2-oxobutanoate + H2O [RHEA:24809]
Step 4 of 4: branched-chain-amino-acid transaminase (EC 2.6.1.42). Genes: M595_4680 (U7QC03)
  L-leucine + 2-oxoglutarate = 4-methyl-2-oxopentanoate + L-glutamate [RHEA:18321]
  L-isoleucine + 2-oxoglutarate = (S)-3-methyl-2-oxopentanoate + L-glutamate [RHEA:24801]
  L-valine + 2-oxoglutarate = 3-methyl-2-oxobutanoate + L-glutamate [RHEA:24813]

Pathway: L-valine biosynthesis (amino-acid biosynthesis) in Lyngbya aestuarii BL J.
